Alternate Carbon Metabolism in Thermotoga maritima MSB8
Subsystem of EMBL GEMs Thermotoga maritima MSB8, a genome-scale metabolic model of Thermotoga maritima MSB8. It holds 55 reactions and 51 genes.
The model file names no subsystems; reactions are grouped by the subsystem or pathway that their identifiers have in BiGG, VMH, KEGG or MetaCyc, so a group may be only a fragment of its pathway.

- (S)-Propane-1,2-diol [extracellular space] ⇌ (S)-Propane-1,2-diol [cytosol]. S-Propane-1,2-diol facilitated transport, no gene assigned.
- 5-Dehydro-D-gluconate + H+ + NADPH ⇌ D-Gluconate + NADP+ in the cytosol. 5-dehydro-D-gluconate reductase (EC 1.1.1.69), encoded by NP_228251.1.
- ATP + D-Gluconate → 6-Phospho-D-gluconate + ADP + H+ in the cytosol. Gluconokinase (EC 2.7.1.12), encoded by NP_228253.1.
- D-Glyceraldehyde + H+ + NADH ⇌ Glycerol + NAD+ in the cytosol. Alcohol dehydrogenase (glycerol) (EC 1.1.1.72), encoded by NP_227927.1 and NP_228728.1.
- Glycerol + NAD+ → Dihydroxyacetone + H+ + NADH in the cytosol. Glycerol dehydrogenase (EC 1.1.1.6), encoded by NP_228233.1.
- ATP + Glycerol → ADP + Glycerol 3-phosphate + H+ in the cytosol. Glycerol kinase (EC 2.7.1.30), encoded by NP_228760.1 or NP_229230.1.
- Allantoate + 2 H+ + 2 H2O → CO2 + 2 Ammonium + (-)-Ureidoglycolate in the cytosol. Allantoate amidohydrolase (EC 3.5.3.9), no gene assigned.
- N-Acetyl-D-mannosamine + ATP → N-Acetyl-D-mannosamine 6-phosphate + ADP + H+ in the cytosol. N-acetyl-D-mannosamine kinase (EC 2.7.1.60), no gene assigned.
- N-Acetyl-D-mannosamine 6-phosphate ⇌ N-Acetyl-D-glucosamine 6-phosphate in the cytosol. N-acetylmannosamine 6-phosphate epimerase (EC 5.1.3.9), no gene assigned.
- N-Acetyl-D-glucosamine 6-phosphate + H2O → Acetate + D-Glucosamine 6-phosphate in the cytosol. N-acetylglucosamine-6-phosphate deacetylase (EC 3.5.1.25), encoded by NP_228623.1.
- D-Glucosamine 6-phosphate + H2O → D-Fructose 6-phosphate + Ammonium in the cytosol. Glucosamine-6-phosphate deaminase (EC 3.5.99.6), encoded by NP_228622.1.
- D-Mannose 6-phosphate ⇌ D-Fructose 6-phosphate in the cytosol. Mannose-6-phosphate isomerase (EC 5.3.1.8), encoded by NP_228545.1.
- D Arabinose ⇌ D-Ribulose in the cytosol. L-fucose isomerase (EC 5.3.1.3), encoded by NP_229518.1.
- L-Arabinose ⇌ L-Ribulose in the cytosol. L-arabinose isomerase (EC 5.3.1.4), encoded by NP_228089.1.
- ATP + L-Ribulose → ADP + H+ + L-Ribulose 5-phosphate in the cytosol. L-ribulokinase (L-ribulose) (EC 2.7.1.16), encoded by NP_228096.1.
- L-Ribulose 5-phosphate ⇌ D-Xylulose 5-phosphate in the cytosol. L-ribulose-phosphate 4-epimerase (EC 5.1.3.4), encoded by NP_228095.1.
- H2O + 6pgg c → D-Glucose 6-phosphate + D-Glucose in the cytosol. 6-phospho-beta-glucosidase, encoded by NP_229086.1.
- D-Glucose 1-phosphate ⇌ D-Glucose 6-phosphate in the cytosol. Phosphoglucomutase (EC 5.4.2.5), encoded by NP_229059.1.
- D-Glucose ⇌ D-Fructose in the cytosol. Xylose isomerase (EC 5.3.1.5), encoded by NP_229467.1.
- ATP + D-Fructose → ADP + D-Fructose 6-phosphate + H+ in the cytosol. Hexokinase (D-fructose:ATP) (EC 2.7.1.4), encoded by NP_228108.1.
- ATP + Deoxyribose → 2-Deoxy-D-ribose 5-phosphate + ADP + H+ in the cytosol. Deoxyribokinase (EC 2.7.1.15), encoded by NP_228768.1.
- 2-Deoxy-D-ribose 5-phosphate → Acetaldehyde + Glyceraldehyde 3-phosphate in the cytosol. Deoxyribose-phosphate aldolase (EC 4.1.2.4), encoded by NP_229359.1.
- 2-Deoxy-D-ribose 1-phosphate ⇌ 2-Deoxy-D-ribose 5-phosphate in the cytosol. Phosphopentomutase 2 (deoxyribose) (EC 5.4.2.7), encoded by NP_227982.1.
- L-Fucose ⇌ L-fuculose in the cytosol. L-fucose isomerase (EC 5.3.1.3), encoded by NP_228119.1.
- ATP + L-fuculose → ADP + L-Fuculose 1-phosphate + H+ in the cytosol. L-fuculokinase (EC 2.7.1.51), no gene assigned.
- L-Fuculose 1-phosphate ⇌ Dihydroxyacetone phosphate + L-Lactaldehyde in the cytosol. L-fuculose 1-phosphate aldolase (EC 4.1.2.17), no gene assigned.
- Dihydroxyacetone phosphate + H2O → Dihydroxyacetone + Phosphate in the cytosol. Alkaline phosphatase (EC 3.1.3.2), encoded by NP_227971.1.
- L-Rhamnulose 1-phosphate ⇌ Dihydroxyacetone phosphate + L-Lactaldehyde in the cytosol. Rhamnulose-1-phosphate aldolase (EC 4.1.2.19), encoded by NP_228878.1.
- H2O + L-Lactaldehyde + NAD+ → 2 H+ + L-Lactate + NADH in the cytosol. Lactaldehyde dehydrogenase (EC 1.2.1.22), no gene assigned.
- ATP + D-Fructose 1-phosphate → ADP + D-Fructose 1,6-bisphosphate + H+ in the cytosol. Fructose-1-phosphate kinase (EC 2.7.1.56), encoded by NP_228637.1.
- H2O + Melibiose → D-Galactose + D-Glucose in the cytosol. A-galactosidase (melibiose) (EC 3.2.1.22), encoded by NP_228997.1.
- ATP + D-Galactose ⇌ ADP + Alpha-D-Galactose 1-phosphate + H+ in the cytosol. Galactokinase (EC 2.7.1.6), encoded by NP_228995.1.
- Alpha-D-Galactose 1-phosphate + UDPglucose ⇌ D-Glucose 1-phosphate + UDPgalactose in the cytosol. UDPglucose--hexose-1-phosphate uridylyltransferase (EC 2.7.7.12), no gene assigned.
- UDPglucose ⇌ UDPgalactose in the cytosol. UDPglucose 4-epimerase (EC 5.1.3.2), encoded by NP_228319.1 or NP_228439.1 or NP_229348.1.
- D-Glucuronate ⇌ D-Fructuronate in the cytosol. Glucuronate isomerase (D-glucuronate) (EC 5.3.1.12), encoded by NP_227880.1.
- D-Mannonate + NAD+ ⇌ D-Fructuronate + H+ + NADH in the cytosol. Mannonate oxidoreductase (EC 1.1.1.57), encoded by NP_227884.1.
- D-Galacturonate ⇌ D-Tagaturonate in the cytosol. Glucuronate isomerase (D-galacturonate) (EC 5.3.1.12), encoded by NP_227880.1.
- Hydroxypyruvate ⇌ 2-Hydroxy-3-oxopropanoate in the cytosol. Hydroxypyruvate isomerase (EC 5.3.1.22), encoded by NP_228226.1.
- H+ + Hydroxypyruvate + NADH → (R)-Glycerate + NAD+ in the cytosol. Hydroxypyruvate reductase (NADH) (EC 1.1.1.81), encoded by NP_229202.1.
- Myo-Inositol + NADP+ ⇌ H+ + NADPH + 2-Inosose in the cytosol. Ketoinositol reductase, encoded by NP_228224.1 or NP_228236.1.
- H2O + Lactose → D-Galactose + D-Glucose in the cytosol. B-galactosidase (EC 3.2.1.23), encoded by NP_228122.1 or NP_228998.1 or NP_229000.1.
- H2O + Maltotetraose → D-Glucose + Maltotriose in the cytosol. Maltodextrin glucosidase (maltotetraose), encoded by NP_229632.1.
- H2O + Maltotriose → D-Glucose + Maltose in the cytosol. Maltodextrin glucosidase (maltotriose) (EC 3.2.1.20), encoded by NP_229632.1.
- H+ + (S)-Methylmalonyl-CoA → CO2 + Propanoyl-CoA in the cytosol. Methylmalonyl-CoA decarboxylase (EC 4.1.1.9), no gene assigned.
- D-Mannonate → 2-Dehydro-3-deoxy-D-gluconate + H2O in the cytosol. D-mannonate hydrolyase (EC 4.2.1.8), encoded by NP_227885.1.
- 2-Dehydro-3-deoxy-D-gluconate + ATP → 2-Dehydro-3-deoxy-D-gluconate 6-phosphate + ADP + H+ in the cytosol. 2-dehydro-3-deoxygluconokinase (EC 2.7.1.45), encoded by NP_227883.1.
- D-Mannose 1-phosphate ⇌ D-Mannose 6-phosphate in the cytosol. Phosphomannomutase (EC 5.4.2.8), encoded by NP_228578.1.
- Alpha-D-Ribose 1-phosphate ⇌ Alpha-D-Ribose 5-phosphate in the cytosol. Phosphopentomutase (EC 5.4.2, 5.4.2.2, 5.4.2.7), encoded by NP_227982.1.
- ATP + D-Ribose → ADP + H+ + Alpha-D-Ribose 5-phosphate in the cytosol. Ribokinase (EC 2.7.1.15), encoded by NP_228604.1 or NP_228768.1.
- L-Rhamnose ⇌ L-Rhamnulose in the cytosol. L-rhamnose isomerase (EC 5.3.1.14), encoded by NP_228877.1.
- ATP + L-Rhamnulose → ADP + H+ + L-Rhamnulose 1-phosphate in the cytosol. Rhamnulokinase (EC 2.7.1.5), encoded by NP_228879.1.
- H2O + Sucrose → D-Fructose + D-Glucose in the cytosol. Sucrose hydrolyzing enzyme (EC 3.2.1.48), encoded by NP_228561.1 or NP_228874.1 or NP_229215.1.
- H2O + Alpha,alpha'-Trehalose 6-phosphate → D-Glucose 6-phosphate + D-Glucose in the cytosol. Trehalose-6-phosphate hydrolase (EC 3.2.1.93), encoded by NP_229450.1.
- D-Xylose ⇌ D-Xylulose in the cytosol. Xylose isomerase (EC 5.3.1.5), encoded by NP_229467.1.
- ATP + D-Xylulose → ADP + H+ + D-Xylulose 5-phosphate in the cytosol. Xylulokinase (EC 2.7.1.17), encoded by NP_227932.1.

Genes: NP_228251.1, NP_228623.1, NP_227927.1, NP_228728.1, NP_227971.1, NP_229518.1, NP_228089.1, NP_229086.1, NP_227883.1, NP_228768.1, NP_229359.1, NP_228119.1, NP_228637.1, NP_228622.1, NP_228995.1, NP_228997.1, NP_228233.1, NP_228760.1, NP_229230.1, NP_228253.1, NP_227880.1, NP_228108.1, NP_228226.1, NP_229202.1, NP_228224.1, NP_228236.1, NP_228122.1, NP_228998.1, NP_229000.1, NP_228545.1, NP_227884.1, NP_229632.1, NP_227885.1, NP_229059.1, NP_228578.1, NP_227982.1, NP_228604.1, NP_228096.1, NP_228095.1, NP_228877.1, NP_228879.1, NP_228878.1, NP_228561.1, NP_228874.1, NP_229215.1, NP_229450.1, NP_228319.1, NP_228439.1, NP_229348.1, NP_229467.1, NP_227932.1